L-methionine biosynthesis via de novo pathway in Rhizoctonia solani

Class: Amino-acid biosynthesis. Proteins placed by automatic annotation (unreviewed entries).

Sub-pathway: L-homoserine from L-aspartate
Step 2 of 3: aspartate-semialdehyde dehydrogenase (EC 1.2.1.11). Genes: HOM2 (RSOLAG22IIIB_08164, A0A0K6FSG8)
  L-aspartate 4-semialdehyde + phosphate + NADP(+) = 4-phospho-L-aspartate + NADPH + H(+) [RHEA:24284]

Not placed at a step:
Other members. Genes: metE (RSOLAG22IIIB_00696, A0A0K6FW38)
